AGORA2 Aeromonas jandaei Riv2: Reactions with no subsystem
Organism: Aeromonas jandaei Riv2
21 reactions and 14 genes.

1. ATP synthase (four protons for one ATP), periplasmatic
   ADP [cytosol] + 4 H+ [periplasm] + phosphate [cytosol] => ATP [cytosol] + H2O [cytosol] + 3 H+ [cytosol]

2. cytochrome oxidase bd (ubiquinol-8: 2 protons), periplasmatic
   2 H+ [cytosol] + 0.5 O2 [cytosol] + Ubiquinol-8 [cytosol] => H2O [cytosol] + 2 H+ [periplasm] + Ubiquinone-8 [cytosol]

3. formate dehydrogenase (quinone-8: 2 protons), periplasmatic
   Formate [cytosol] + 3 H+ [cytosol] + Ubiquinone-8 [cytosol] => CO2 [cytosol] + 2 H+ [periplasm] + Ubiquinol-8 [cytosol]

4. Fe2 NAD oxidoreductase
   2 Fe2+ + H+ + NAD+ <=> 2 Fe3+ + NADH  (cytosol)
   Genes: g.239699.CDS.3920
   MetaNetX MNXR7459

5. biomass423
   0.0030965 10-Formyltetrahydrofolate + 0.0030965 2-Demethylmenaquinone 8 + 0.0030965 5-Methyltetrahydrofolate + 0.0030965 acyl carrier protein + 0.025011 Peptidoglycan polymer (n subunits) + 0.0030965 Adenosylcobalamin + 0.42793 L-alanine + 0.0030965 S-Adenosyl-L-methionine + 0.2467 L-arginine + 0.20083 L-asparagine + 0.20083 L-aspartate + 40.1102 ATP + 0.0030965 calcium(2+) + 0.0030965 Chloride + 0.010648 cardiolipin (tetraoctadecanoyl, n-C18:0) + 0.010648 cardiolipin (14-methyl-hexadecanoyl, anteiso-C17) + 0.010648 cardiolipin (15-methyl-hexadecanoyl, iso-C17) + 0.0030965 CoA + 0.0030965 Co2+ + 0.025011 core oligosaccharide lipid A + 0.084104 CTP + 0.0030965 Cu2+ + 0.076146 L-cysteine + 0.013122 dATP + 0.018916 dCTP + 0.018916 dGTP + DNA replication + 0.02504 dTDP-L-rhamnose + 0.013122 dTTP + 0.0030965 FAD + 0.0030965 Fe2+ + 0.0030965 Fe3+ + 0.21909 L-glutamine + 0.21909 L-glutamate + 0.50987 Glycine + 0.0030965 Reduced glutathione + 0.13541 GTP + 35.5403 H2O + 0.079264 L-histidine + 0.2418 L-isoleucine + 0.0030965 potassium + 0.02504 KDO(2)-lipid IV(A) with laurate + 0.37539 L-leucine + 0.28544 L-lysine + 0.1278 L-methionine + 0.0030965 magnesium + 0.0030965 Mn2+ + 0.0030965 Menaquinone 8 + 0.0030965 NAD+ + 0.0030965 NADP+ + 0.010648 phosphatidylethanolamine (dioctadecanoyl, n-C18:0) + 0.010648 Phosphatidylethanolamine (14-methyl-hexadecanoyl, anteiso-C17) + 0.010648 Phosphatidylethanolamine (15-methyl-hexadecanoyl, iso-C17) + 0.010648 Phosphatidylglycerol (dioctadecanoyl, n-C18:0) + 0.010648 Phosphatidylglycerol (14-methyl-hexadecanoyl, anteiso-C17) + 0.010648 Phosphatidylglycerol (15-methyl-hexadecanoyl, iso-C17) + 0.15452 L-phenylalanine + 0.0030965 Protoheme + 0.18435 L-proline + Protein biosynthesis + 0.0030965 Putrescine + 0.0030965 Pyridoxal 5-phosphate + 0.0030965 Ubiquinone-8 + 0.0030965 Riboflavin + RNA transcription + 0.17946 L-serine + 0.0030965 Siroheme + 0.0030965 sulfate + 0.0030965 Spermidine + 0.0030965 5,6,7,8-Tetrahydrofolate + 0.0030965 Thiamine diphosphate + 0.21107 L-threonine + 0.047202 L-tryptophan + 0.12068 L-tyrosine + 0.025011 Undecaprenyl diphosphate + 0.090832 UTP + 0.35223 L-valine + 0.0030965 Zinc => 0.025011 Peptidoglycan polymer (n-1 subunits) + 40 ADP + 0.0030965 apoprotein + Produced biomass + 0.0030965 Cobinamide + 0.0030965 5,6-Dimethylbenzimidazole + 40 H+ + 39.9969 phosphate + 0.48459 Diphosphate  (cytosol)

6. flavin reductase (NAD), EC 1.5.1.36, 1.5.1.41
   H+ + NADH + Riboflavin => NAD+ + Reduced riboflavin  (cytosol)
   Genes: g.239699.CDS.272
   MetaNetX MNXR82867

7. frdo, EC 1.18.1.2
   Reduced ferredoxin + NADP+ => Oxidized ferredoxin + H+ + NADPH  (cytosol)
   Genes: g.239699.CDS.1882

8. hydrogenase (ubiquinone-8: 2 protons), periplasmatic
   Hydrogen [cytosol] + 2 H+ [cytosol] + Ubiquinone-8 [cytosol] => 2 H+ [periplasm] + Ubiquinol-8 [cytosol]

9. Hydrogenase (Demethylmenaquinone-8: 2 protons), EC 1.12.99.6
   2-Demethylmenaquinone 8 + Hydrogen => 2-Demethylmenaquinol 8  (cytosol)
   Genes: g.239699.CDS.285 and g.239699.CDS.859
   MetaNetX MNXR69268

10. NADH dehydrogenase (ubiquinone-8 ), EC 1.6.5.3
   H+ + NADH + Ubiquinone-8 => NAD+ + Ubiquinol-8  (cytosol)
   Genes: g.239699.CDS.2233 or g.239699.CDS.2447
   MetaNetX MNXR83430

11. NADH dehydrogenase (ubiquinone-8 & 3.5 protons), periplasmatic
   4.5 H+ [cytosol] + NADH [cytosol] + Ubiquinone-8 [cytosol] => 3.5 H+ [periplasm] + NAD+ [cytosol] + Ubiquinol-8 [cytosol]

12. NADH dehydrogenase (demethylmenaquinone-8 & 0 protons), EC 1.6.5.3
   2-Demethylmenaquinone 8 + H+ + NADH => 2-Demethylmenaquinol 8 + NAD+  (cytosol)
   Genes: g.239699.CDS.2233 or g.239699.CDS.2447
   MetaNetX MNXR26765

13. Nitrate reductase (Ubiquinol-8), periplasmatic
   2 H+ [cytosol] + Nitrate [cytosol] + Ubiquinol-8 [cytosol] => H2O [cytosol] + 2 H+ [periplasm] + Nitrite [cytosol] + Ubiquinone-8 [cytosol]

14. nitrite Reductase (NADH), EC 1.7.1.15
   5 H+ + 3 NADH + Nitrite => 2 H2O + 3 NAD+ + Ammonium  (cytosol)
   Genes: g.239699.CDS.2928 and unknown gene and g.239699.CDS.2798
   MetaNetX MNXR83471

15. Nitrite reductase (NADP), EC 1.7.1.4
   5 H+ + 3 NADPH + Nitrite => 2 H2O + 3 NADP+ + Ammonium  (cytosol)
   Genes: g.239699.CDS.2928 or g.239699.CDS.2798
   MetaNetX MNXR83472

16. Cytochrome c nitrite reductase, EC 1.7.2.2
   6 Ferricytochrome c + 2 H2O + Ammonium <=> 6 Ferrocytochrome C + 8 H+ + Nitrite  (cytosol)
   Genes: g.239699.CDS.3156
   MetaNetX MNXR93873

17. cytochrome-c oxidase (2 protons), EC 1.9.3.1
   2 Ferrocytochrome C + 2 H+ + 0.5 O2 => 2 Ferricytochrome c + H2O  (cytosol)
   Genes: g.239699.CDS.744 or g.239699.CDS.982 or g.239699.CDS.112 or g.239699.CDS.659
   MetaNetX MNXR68605

18. cytochrome oxidase bd (menaquinol-8: 2 protons), periplasmatic
   2 H+ [cytosol] + Menaquinol 8 [cytosol] + 0.5 O2 [cytosol] => H2O [cytosol] + 2 H+ [periplasm] + Menaquinone 8 [cytosol]

19. Hydrogenase (menaquinone8: 2 protons), periplasmatic
   Hydrogen [cytosol] + 2 H+ [cytosol] + Menaquinone 8 [cytosol] => 2 H+ [periplasm] + Menaquinol 8 [cytosol]

20. Nitrate reductase (Menaquinol-8), periplasmatic
   2 H+ [cytosol] + Menaquinol 8 [cytosol] + Nitrate [cytosol] => H2O [cytosol] + 2 H+ [periplasm] + Menaquinone 8 [cytosol] + Nitrite [cytosol]

21. NADH dehydrogenase (menaquinone-8 & 0 protons), EC 1.6.5.3
   H+ + Menaquinone 8 + NADH => Menaquinol 8 + NAD+  (cytosol)
   Genes: g.239699.CDS.2233 or g.239699.CDS.2447
   MetaNetX MNXR83428

Genes: g.239699.CDS.744, g.239699.CDS.982, g.239699.CDS.112, g.239699.CDS.659, g.239699.CDS.3920, g.239699.CDS.272, g.239699.CDS.1882, g.239699.CDS.285, g.239699.CDS.859, g.239699.CDS.2233, g.239699.CDS.2447, g.239699.CDS.2928, g.239699.CDS.2798, g.239699.CDS.3156